A KEGG organism pathway
Organism: Zea mays (maize) (Eukaryotes > Plants > Monocots > Grass family)
Derived from the reference map by orthology, which does not show that the pathway is active here.

## Reactions
* Dopamine => 3,4-Dihydroxyphenylacetaldehyde. Dopamine + H2O + Oxygen <=> 3,4-Dihydroxyphenylacetaldehyde + Ammonia + Hydrogen peroxide (R04300, EC 1.4.3.21). Catalysed by primary-amine oxidase: 100279491, 100383438, 103641531.
* L-Tyrosine => 3,4-Dihydroxy-L-phenylalanine. Oxygen + 2 L-Tyrosine <=> 2 3,4-Dihydroxy-L-phenylalanine (R00031, EC 1.10.3.1). Catalysed by polyphenol oxidase: 100275424, 100281477, 100283178, 103641120, 103641967, 103651121.
* 3,4-Dihydroxy-L-phenylalanine => Dopamine. 3,4-Dihydroxy-L-phenylalanine <=> Dopamine + CO2 (R02080, EC 4.1.1.28). Catalysed by aromatic-L-amino-acid/L-tryptophan decarboxylase: 100274380, 100279950, 100383025, 103655034, 103655219.
* L-Tyrosine => 3-(4-Hydroxyphenyl)pyruvate. L-Tyrosine + 2-Oxoglutarate <=> 3-(4-Hydroxyphenyl)pyruvate + L-Glutamate (R00734, EC 2.6.1.1, 2.6.1.5). Catalysed by aspartate aminotransferase, chloroplastic: 100282625; tyrosine aminotransferase: 100191816, 100279205, 100279999; aspartate aminotransferase, cytoplasmic: 100273311; aspartate aminotransferase, mitochondrial: 100274119; bifunctional aspartate aminotransferase and glutamate/aspartate-prephenate aminotransferase: 100274472, 100276531.
* L-Tyrosine => Tyramine. L-Tyrosine <=> Tyramine + CO2 (R00736, EC 4.1.1.28). Catalysed by aromatic-L-amino-acid/L-tryptophan decarboxylase: 100274380, 100279950, 100383025, 103655034, 103655219.

## Compounds on the reference map, across all species
L-Tyrosine; 3,4-Dihydroxy-L-phenylalanine; Tyramine; Berberine; 4-Coumarate; 3-(4-Hydroxyphenyl)pyruvate; Morphine; Morphinone; Columbamine; Secologanin; (S)-Reticuline; (S)-Scoulerine; Allocryptopine; Tetrahydropalmatine; (S)-cis-N-Methylcanadine; (S)-Norlaudanosoline; (S)-Canadine; Dopamine; 4-Hydroxyphenylacetaldehyde; 3,4-Dihydroxyphenylacetaldehyde; Isocorypalmine; (S)-Cheilanthifoline; Stylopine; (S)-N-Methylcoclaurine; Berbamunine; (R)-Reticuline; Salutaridine; Protopine; 6-Hydroxyprotopine; Dihydrosanguinarine; 12-Hydroxydihydrochelirubine; Dihydrochelirubine; 3'-Hydroxy-N-methyl-(S)-coclaurine; Salutaridinol; (R)-N-Methylcoclaurine; 10-Hydroxydihydrosanguinarine; Palmatine; Dihydromacarpine; 7-O-Acetylsalutaridinol; (S)-Norcoclaurine; (S)-Coclaurine; Sanguinarine; (S)-cis-N-Methylstylopine; Macarpine; 1,2-Dehydroreticuline; Codeinone; Neopinone; Thebaine; Codeine; Oripavine; Chelirubine; Guattegaumerine; 2'-Norberbamunine; (R)-Norreticuline; (S)-6-O-Methylnorlaudanosoline; (S)-Nororientaline; (S)-Norreticuline; Papaverine; Mescaline; Deacetylisoipecoside; Deacetylipecoside; Tubocurarine; Colchicine; Caranine; Galanthamine; Haemanthamine; Lycorine; Tubulosine; Alangimarckine; Alangiside; Ankorine; Cephaeline; Emetine; Ipecoside; (S)-Isoboldine; Magnoflorine; alpha-Narcotine; Narcotoline; (+)-Tetrandrine; Demecolcine; Demethylalangiside; Demethylisoalangiside; Isoalangiside; Protoemetine; Deoxytubulosine; (R)-Canadine; Crinine; Norgalanthamine; (-)-8-Demethylmaritidine; Vittatine; Anhalamine; Corydaline; 3,4-Dihydroxybenzaldehyde; Norbelladine; 4'-O-Methylnorbelladine; N-Demethylnarwedine; Anhalonidine; Anhalonine; 4-Hydroxydihydrocinnamaldehyde; (S)-Autumnaline; Isoandrocymbine; O-Methylandrocymbine; N-Formyldemecolcine; Deacetylcolchicine; Floramultine; Kreysigine; (S)-Corytuberine; Laudanine; Narcotine hemiacetal; Papaveroxine; (4aS,10bR)-Noroxomaritidine; (4aR,10bS)-Noroxomaritidine; 6-O-Methyldeacetylisoipecoside; 6-O-Methyl-N-deacetylisoipecoside aglycon; 7'-O-Demethylcephaeline; (S)-1-Hydroxy-cis-N-methylcanadine; (13S,14R)-1,13-Dihydroxy-cis-N-methylcanadine; (13S,14R)-13-O-Acetyl-1-hydroxy-cis-N-methylcanadine; (13S,14R)-13-O-Acetyl-1,8-dihydroxy-cis-N-methylcanadine; 4'-O-Desmethyl-3-O-acetylpapaveroxine; 3-O-Acetylpapaveroxine; 4'-O-Desmethylpapaveroxine; Narcotoline hemiacetal; (S)-Norlaudanine; (S)-Tetrahydropapaverine; Noroxopluviine; Norcraugsodine; (4aR,10bS)-Normaritidine; Elwesine; Maritinamine; Ipecoside aglycone

The pathway described above: Isoquinoline alkaloid biosynthesis - Zea mays (maize)
KEGG pathway zma00950
Class: Metabolism > Biosynthesis of other secondary metabolites

Isoquinoline alkaloids are tyrosine-derived plant alkaloids with an isoquinoline skeleton. Among them benzylisoquinoline alkaloids form an important group with potent pharmacological activity, including analgesic compounds of morphine and codeine, and anti-infective agents of berberine, palmatine, and magnoflorine. Biosynthesis of isoquinoline alkaloids proceeds via decarboxylation of tyrosine or DOPA to yield dopamine, which together with 4-hydroxyphenylacetaldehyde, an aldehyde derived from tyrosine, is converted to reticuline, an important precursor of various benzylisoquinoline alkaloids.

## Related pathways
* Tyrosine metabolism; Phenylalanine metabolism; Phenylalanine, tyrosine and tryptophan biosynthesis; Monoterpenoid biosynthesis

## References
* Morishige T et al. Molecular characterization of the S-adenosyl-L-methionine:3'-hydroxy-N-methylcoclaurine 4'-O-methyltransferase involved in isoquinoline alkaloid biosynthesis in Coptis japonica. J Biol Chem 275:23398-405 (2000) doi:10.1074/jbc.M002439200
* Morishige T et al. Molecular cloning of columbamine O-methyltransferase from cultured Coptis japonica cells. Eur J Biochem 269:5659-67 (2002) doi:10.1046/j.1432-1033.2002.03275.x
* Ounaroon A et al. (R,S)-Reticuline 7-O-methyltransferase and (R,S)-norcoclaurine 6-O-methyltransferase of Papaver somniferum - cDNA cloning and characterization of methyl transfer enzymes of alkaloid biosynthesis in opium poppy. Plant J 36:808-19 (2003) doi:10.1046/j.1365-313X.2003.01928.x
* Ikezawa N et al. Molecular cloning and characterization of CYP80G2, a cytochrome P450 that catalyzes an intramolecular C-C phenol coupling of (S)-reticuline in magnoflorine biosynthesis, from cultured Coptis japonica cells. J Biol Chem 283:8810-21 (2008) doi:10.1074/jbc.M705082200
* Facchini PJ and De Luca V. Opium poppy and Madagascar periwinkle: model non-model systems to investigate alkaloid biosynthesis in plants. Plant J 54:763-84 (2008) doi:10.1111/j.1365-313X.2008.03438.x
* Minami H et al. Microbial production of plant benzylisoquinoline alkaloids. Proc Natl Acad Sci U S A 105:7393-8 (2008) doi:10.1073/pnas.0802981105
* Rueffer M et al. The formation of corydaline and related alkaloids in Corydalis cava in vivo and in vitro. Can J Chem 72:170-175 (1994) doi:10.1139/v94-026
* Sekine Y et al. Mammalian alkaloids: O-methylation of (+-)-norcoclaurine-1-carboxylic acid and related isoquinolines including (S)- and (R)-norcoclaurine with 14C-labeled S-adenosyl-L-methionine in presence of mammalian catechol O-methyltransferase. Helv Chim Acta 73:426-432 (1990) doi:10.1002/hlca.19900730222
* De-Eknamkul W et al. Enzymic 10-hydroxylation and 10-O-methylation of dihydrosanguinarine in dihydrochelirubine formation by Eschscholtzia. Phytochemistry 31:2713-2717 (1992) doi:10.1016/0031-9422(92)83617-8
* Kammerer L et al. Enzymic 12-hydroxylation and 12-O-methylation of dihydrochelirubine in dihydromacarpine formation by Thalictrum bulgaricum. Phytochemistry 36:1409-1416 (1994) doi:10.1016/S0031-9422(00)89732-0
* Schumacher HM and Zenk MH. Partial purification and characterization of dihydrobenzophenanthridine oxidase from Eschscholtzia californica cell suspension cultures. Plant Cell Rep 7:43-6 (1988) doi:10.1007/BF00272975
* Rueffer M and Zenk MH. Enzymatic formation of protopines by a microsomal cytochrome P-450 system of Corydalis vaginans. Tetrahedron Lett 28:5307-5310 (1987) doi:10.1016/S0040-4039(00)96715-7
